Biosynthesis of unsaturated fatty acids - Fusarium venenatum
KEGG pathway fvn01040
Organism: Fusarium venenatum (Eukaryotes > Fungi > Ascomycetes > Sordariomycetes)
Projected from a reference pathway through KEGG orthologs, so not all of it need apply to this organism.
Class: Metabolism > Lipid metabolism

beta-Oxidation, peroxisome, VLCFA (module M00861, partly present):
Step 1: (6Z,9Z,12Z,15Z,18Z,21Z)-Tetracosahexaenoyl-CoA => (2E,6Z,9Z,12Z,15Z,18Z,21Z)-Tetracosaheptaenoyl-CoA. (6Z,9Z,12Z,15Z,18Z,21Z)-Tetracosahexaenoyl-CoA + Oxygen <=> (2E,6Z,9Z,12Z,15Z,18Z,21Z)-Tetracosaheptaenoyl-CoA + Hydrogen peroxide (R07934, EC 1.3.3.6). Catalysed by acyl-CoA oxidase: FVRRES_02690.
Step 2: (2E,6Z,9Z,12Z,15Z,18Z,21Z)-Tetracosaheptaenoyl-CoA => (3R,6Z,9Z,12Z,15Z,18Z,21Z)-3-Hydroxytetracosahexaenoyl-CoA. Reaction R07935. No gene is listed for this step.
Step 3: (3R,6Z,9Z,12Z,15Z,18Z,21Z)-3-Hydroxytetracosahexaenoyl-CoA => (6Z,9Z,12Z,15Z,18Z,21Z)-3-Oxotetracosahexaenoyl-CoA. Reaction R07936. No gene is listed for this step.
Step 4: (6Z,9Z,12Z,15Z,18Z,21Z)-3-Oxotetracosahexaenoyl-CoA => (4Z,7Z,10Z,13Z,16Z,19Z)-Docosahexaenoyl-CoA. (4Z,7Z,10Z,13Z,16Z,19Z)-Docosahexaenoyl-CoA + Acetyl-CoA <=> CoA + (6Z,9Z,12Z,15Z,18Z,21Z)-3-Oxotetracosahexaenoyl-CoA (R07937, EC 2.3.1.16, 2.3.1.176). Catalysed by acetyl-CoA acyltransferase 1: FVRRES_04862, FVRRES_07321, FVRRES_13234; sterol carrier protein 2: FVRRES_10224.
Step 5: New starting compound: (6Z,9Z,12Z,15Z,18Z)-Tetracosapentaenoyl-CoA => (2E,6Z,9Z,12Z,15Z,18Z)-Tetracosahexaenoyl-CoA. (6Z,9Z,12Z,15Z,18Z)-Tetracosapentaenoyl-CoA + Oxygen <=> (2E,6Z,9Z,12Z,15Z,18Z)-Tetracosahexaenoyl-CoA + Hydrogen peroxide (R07950, EC 1.3.3.6). Catalysed by acyl-CoA oxidase: FVRRES_02690.
Step 6: (2E,6Z,9Z,12Z,15Z,18Z)-Tetracosahexaenoyl-CoA => (3R,6Z,9Z,12Z,15Z,18Z)-3-Hydroxytetracosapentaenoyl-CoA. Reaction R07951. No gene is listed for this step.
Step 7: (3R,6Z,9Z,12Z,15Z,18Z)-3-Hydroxytetracosapentaenoyl-CoA => (6Z,9Z,12Z,15Z,18Z)-3-Oxotetracosapentaenoyl-CoA. Reaction R07952. No gene is listed for this step.
Step 8: (6Z,9Z,12Z,15Z,18Z)-3-Oxotetracosapentaenoyl-CoA => (4Z,7Z,10Z,13Z,16Z)-Docosapentaenoyl-CoA. (4Z,7Z,10Z,13Z,16Z)-Docosapentaenoyl-CoA + Acetyl-CoA <=> CoA + (6Z,9Z,12Z,15Z,18Z)-3-Oxotetracosapentaenoyl-CoA (R07953, EC 2.3.1.16, 2.3.1.176). Catalysed by acetyl-CoA acyltransferase 1: FVRRES_04862, FVRRES_07321, FVRRES_13234; sterol carrier protein 2: FVRRES_10224.

Further reactions:
  Palmitoyl-CoA => 3-Oxostearoyl-CoA + CO2 + CoA. Malonyl-CoA + Palmitoyl-CoA <=> 3-Oxostearoyl-CoA + CoA + CO2 (R07758, EC 2.3.1.199). Catalysed by fatty acid elongase 3: FVRRES_12161.
  3-Oxostearoyl-CoA + NADPH + H+ => NADP+ + 3-Hydroxyoctadecanoyl-CoA. 3-Oxostearoyl-CoA + NADPH + H+ <=> 3-Hydroxyoctadecanoyl-CoA + NADP+ (R07759, EC 1.1.1.330). Catalysed by 17beta-estradiol 17-dehydrogenase / very-long-chain 3-oxoacyl-CoA reductase: FVRRES_08524.
  3-Hydroxyoctadecanoyl-CoA => (2E)-Octadecenoyl-CoA. 3-Hydroxyoctadecanoyl-CoA <=> (2E)-Octadecenoyl-CoA + H2O (R07760, EC 4.2.1.134). Catalysed by very-long-chain (3R)-3-hydroxyacyl-CoA dehydratase: FVRRES_08281, FVRRES_12107.
  NADPH + H+ + (2E)-Octadecenoyl-CoA => Stearoyl-CoA. (2E)-Octadecenoyl-CoA + NADPH + H+ <=> Stearoyl-CoA + NADP+ (R07761, EC 1.3.1.93). Catalysed by very-long-chain enoyl-CoA reductase: FVRRES_00808.
  Stearoyl-CoA => Oleoyl-CoA. Stearoyl-CoA + 2 Ferrocytochrome b5 + Oxygen + 2 H+ <=> Oleoyl-CoA + 2 Ferricytochrome b5 + 2 H2O (R02222, EC 1.14.19.1). Catalysed by stearoyl-CoA desaturase (Delta-9 desaturase): FVRRES_09796.
  Links Oleoyl-CoA and Linoleoyl-CoA. Oleoyl-CoA + 2 Ferrocytochrome b5 + Oxygen + 2 H+ <=> Linoleoyl-CoA + 2 Ferricytochrome b5 + 2 H2O (R11043, EC 1.14.19.6). Catalysed by omega-6 fatty acid desaturase / acyl-lipid omega-6 desaturase (Delta-12 desaturase): FVRRES_09344.
  Links Linoleoyl-CoA and (9Z,12Z,15Z)-Octadecatrienoyl-CoA. Linoleoyl-CoA + 2 Ferrocytochrome b5 + Oxygen + 2 H+ <=> (9Z,12Z,15Z)-Octadecatrienoyl-CoA + 2 Ferricytochrome b5 + 2 H2O (R12205, EC 1.14.19.-). Catalysed by bifunctional Delta-12/omega-3 fatty acid desaturase: FVRRES_12734.
  Palmitoyl-CoA => Palmitoleoyl-CoA. Palmitoyl-CoA + 2 Ferrocytochrome b5 + Oxygen + 2 H+ <=> Palmitoleoyl-CoA + 2 Ferricytochrome b5 + 2 H2O (R12173, EC 1.14.19.1). Catalysed by stearoyl-CoA desaturase (Delta-9 desaturase): FVRRES_09796.

Modules complete in this genome:
  Fatty acid elongation in endoplasmic reticulum (M00415)
